Organism: Carpinus fangiana
Source: MapMan bin assignment (PLAZA 5.0)

CAK kinase module (2):
Cfa020788 Cfa000697

Core module (10):
Cfa006132, Cfa025530, Cfa012202, Cfa026287, Cfa023957, Cfa016005, Cfa012640, Cfa016940, Cfa026643, Cfa012029

MapMan bin: DNA damage response > nucleotide excision repair (NER) > multi-functional TFIIh complex
Identifier: 14.6.3
Parent bin: DNA damage response > nucleotide excision repair (NER)
Child terms with annotated genes: DNA damage response > nucleotide excision repair (NER) > multi-functional TFIIh complex > CAK kinase module (2); DNA damage response > nucleotide excision repair (NER) > multi-functional TFIIh complex > core module (10)
